One subsystem of ecModel_batch_curated (Yeast-Species-GEMs, ec_Naumovozyma_castellii_GEM), a genome-scale metabolic model of Naumovozyma castellii: 3 reactions and 3 genes.

- GDP-alpha-D-mannose + N,N'-diacetylchitobiosyldiphosphodolichol -> beta-D-mannosyldiacetylchitobiosyldiphosphodolichol + GDP in the cytoplasm. beta-1,4 mannosyltransferase (EC 2.4.1.142), encoded by G0VJU6_NAUCC.
- CTP + dolichol -> CDP + dolichyl phosphate + H+ in the cytoplasm. dolichol kinase (EC 2.7.1.108), encoded by G0V8M7_NAUCC.
- dolichyl phosphate [cytoplasm] + GDP-alpha-D-mannose [cytoplasm] + 3.9179e-06 prot_G0V9D0 [cytoplasm] -> dolichyl D-mannosyl phosphate [endoplasmic reticulum] + GDP [cytoplasm]. dolichyl-phosphate D-mannosyltransferase (No1), encoded by G0V9D0_NAUCC.

Genes: G0VJU6_NAUCC, G0V8M7_NAUCC, G0V9D0_NAUCC

Subsystem: N-Glycan biosynthesis